# Tyrosine metabolism - Shewanella loihica
KEGG pathway slo00350
Organism: Shewanella loihica (Prokaryotes > Bacteria > other Gammaproteobacteria > Shewanella)
The steps and any description are KEGG's general ones. This genome's genes are matched to them by orthology.
Class: Metabolism > Amino acid metabolism

Tyrosine degradation, tyrosine => homogentisate (module M00044, complete in this genome):
1) L-Tyrosine <=> 3-(4-Hydroxyphenyl)pyruvate. L-Tyrosine + 2-Oxoglutarate <=> 3-(4-Hydroxyphenyl)pyruvate + L-Glutamate (R00734, EC 2.6.1.1, 2.6.1.57, 2.6.1.9). Catalysed by aspartate aminotransferase: Shew_1951; histidinol-phosphate aminotransferase: Shew_2199; aromatic-amino-acid transaminase: Shew_1999.
2) 3-(4-Hydroxyphenyl)pyruvate => Homogentisate. 3-(4-Hydroxyphenyl)pyruvate + Oxygen <=> Homogentisate + CO2 (R02521, EC 1.13.11.27). Catalysed by 4-hydroxyphenylpyruvate dioxygenase: Shew_2155.
3) Homogentisate => 4-Maleylacetoacetate. Homogentisate + Oxygen <=> 4-Maleylacetoacetate (R02519, EC 1.13.11.5). Catalysed by homogentisate 1,2-dioxygenase: Shew_2154.
4) 4-Maleylacetoacetate <=> 4-Fumarylacetoacetate (R03181, EC 5.2.1.2). Catalysed by maleylacetoacetate isomerase: Shew_1439.
5) 4-Fumarylacetoacetate => Acetoacetate + Fumarate. Acetoacetate + Fumarate <=> 4-Fumarylacetoacetate + H2O (R01364, EC 3.7.1.2). Catalysed by fumarylacetoacetate (FAA) hydrolase: Shew_1438.

Further reactions:
* 5-Carboxymethyl-2-hydroxymuconate <=> 5-Carboxy-2-oxohept-3-enedioate (R04379, EC 5.3.3.10). Catalysed by 5-carboxymethyl-2-hydroxymuconate isomerase: Shew_1507.
* Succinate semialdehyde => Succinate. Succinate semialdehyde + NAD+ + H2O <=> Succinate + NADH + H+ (R00713, EC 1.2.1.16). Catalysed by succinate-semialdehyde dehydrogenase / glutarate-semialdehyde dehydrogenase: Shew_3173.
* Succinate semialdehyde => Succinate. Succinate semialdehyde + NADP+ + H2O <=> Succinate + NADPH + H+ (R00714, EC 1.2.1.16, 1.2.1.79). Catalysed by succinate-semialdehyde dehydrogenase / glutarate-semialdehyde dehydrogenase: Shew_3173.
* 3,4-Dihydroxyphenylethyleneglycol <=> 3,4-Dihydroxymandelaldehyde. 3,4-Dihydroxyphenylethyleneglycol + NAD+ <=> 3,4-Dihydroxymandelaldehyde + NADH + H+ (R04880, EC 1.1.1.1). Catalysed by S-(hydroxymethyl)glutathione dehydrogenase / alcohol dehydrogenase: Shew_1540; acetaldehyde dehydrogenase / alcohol dehydrogenase: Shew_1910; alcohol dehydrogenase: Shew_1166.

Modules complete in this genome:
* Tyrosine degradation, tyrosine => homogentisate (M00044)
